Pathway: Galactose metabolism - Xylella taiwanensis
KEGG pathway xtw00052
Organism: Xylella taiwanensis (Prokaryotes > Bacteria > other Gammaproteobacteria > Xylella)
The steps and any description are KEGG's general ones. This genome's genes are matched to them by orthology.
Class: Metabolism > Carbohydrate metabolism

Reactions
D-Tagatose 6-phosphate <=> D-Tagatose 1,6-bisphosphate. D-Tagatose 6-phosphate + ATP <=> D-Tagatose 1,6-bisphosphate + ADP (R03236, EC 2.7.1.11). Catalysed by ATP-dependent phosphofructokinase / diphosphate-dependent phosphofructokinase: AB672_01280.
alpha-D-Glucose <=> alpha-D-Glucose 6-phosphate. ATP + alpha-D-Glucose <=> ADP + alpha-D-Glucose 6-phosphate (R01786, EC 2.7.1.2). Catalysed by glucokinase: AB672_02240, AB672_08190.
Galactan => D-Galactose. Galactan + H2O <=> D-Galactose + Galactan (R01105, EC 3.2.1.23). Catalysed by beta-galactosidase: AB672_11305.
D-Glucose 1-phosphate <=> UDP-glucose. UTP + D-Glucose 1-phosphate <=> Diphosphate + UDP-glucose (R00289, EC 2.7.7.9). Catalysed by UTP--glucose-1-phosphate uridylyltransferase: AB672_04305.
D-Glucose 1-phosphate <=> alpha-D-Glucose 6-phosphate (R00959, EC 5.4.2.2). Catalysed by phosphomannomutase / phosphoglucomutase: AB672_00665, AB672_01195.
